A KEGG organism pathway
Organism: Flavobacterium litorale (Prokaryotes > Bacteria > Bacteroidota > Flavobacterium)
Derived from the reference map by orthology, which does not show that the pathway is active here.

Reaction sequence 1
Step 1: Propanoyl-CoA => (S)-Methylmalonyl-CoA. ATP + Propanoyl-CoA + HCO3- <=> ADP + Orthophosphate + (S)-Methylmalonyl-CoA (R01859, EC 6.4.1.3). Catalysed by propionyl-CoA carboxylase beta subunit: K1I41_04935.
Step 2: (S)-Methylmalonyl-CoA <=> (R)-Methylmalonyl-CoA. (R)-Methylmalonyl-CoA <=> (S)-Methylmalonyl-CoA (R02765, EC 5.1.99.1). Catalysed by methylmalonyl-CoA/ethylmalonyl-CoA epimerase: mce (K1I41_02830).
Step 3: (R)-Methylmalonyl-CoA <=> Succinyl-CoA (R00833, EC 5.4.99.2). Catalysed by methylmalonyl-CoA mutase: K1I41_00615, scpA (K1I41_00620).

Further reactions
L-Leucine <=> 4-Methyl-2-oxopentanoate. L-Leucine + 2-Oxoglutarate <=> 4-Methyl-2-oxopentanoate + L-Glutamate (R01090, EC 2.6.1.42). Catalysed by branched-chain amino acid aminotransferase: K1I41_11450, K1I41_12295.
4-Methyl-2-oxopentanoate + Thiamin diphosphate => 3-Methyl-1-hydroxybutyl-ThPP. 4-Methyl-2-oxopentanoate + Thiamin diphosphate <=> 3-Methyl-1-hydroxybutyl-ThPP + CO2 (R07601, EC 1.2.4.4). Catalysed by 2-oxoisovalerate dehydrogenase E1 component: K1I41_09275.
3-Methyl-1-hydroxybutyl-ThPP + Enzyme N6-(lipoyl)lysine <=> [Dihydrolipoyllysine-residue (2-methylpropanoyl)transferase] S-(3-methylbutanoyl)dihydrolipoyllysine + Thiamin diphosphate (R07602, EC 1.2.4.4). Catalysed by 2-oxoisovalerate dehydrogenase E1 component: K1I41_09275.
Enzyme N6-(dihydrolipoyl)lysine => Enzyme N6-(lipoyl)lysine. Enzyme N6-(dihydrolipoyl)lysine + NAD+ <=> Enzyme N6-(lipoyl)lysine + NADH + H+ (R07618, EC 1.8.1.4). Catalysed by dihydrolipoyl dehydrogenase: lpdA (K1I41_10375), lpdA (K1I41_10655).
3-Methylcrotonyl-CoA => 3-Methylglutaconyl-CoA. ATP + 3-Methylcrotonyl-CoA + HCO3- <=> ADP + Orthophosphate + 3-Methylglutaconyl-CoA (R04138, EC 6.4.1.4). Catalysed by 3-methylcrotonyl-CoA carboxylase beta subunit: K1I41_08535.
(S)-3-Hydroxy-3-methylglutaryl-CoA => Acetoacetate. (S)-3-Hydroxy-3-methylglutaryl-CoA <=> Acetyl-CoA + Acetoacetate (R01360, EC 4.1.3.4). Catalysed by hydroxymethylglutaryl-CoA lyase: K1I41_09715.
L-Leucine <=> 4-Methyl-2-oxopentanoate. L-Leucine + H2O + NAD+ <=> 4-Methyl-2-oxopentanoate + Ammonia + NADH + H+ (R01088, EC 1.4.1.9). Catalysed by leucine dehydrogenase: K1I41_09685.
3-Methyl-2-oxobutanoic acid + Thiamin diphosphate => 2-Methyl-1-hydroxypropyl-ThPP. 3-Methyl-2-oxobutanoic acid + Thiamin diphosphate <=> 2-Methyl-1-hydroxypropyl-ThPP + CO2 (R07599, EC 1.2.4.4). Catalysed by 2-oxoisovalerate dehydrogenase E1 component: K1I41_09275.
2-Methyl-1-hydroxypropyl-ThPP + Enzyme N6-(lipoyl)lysine <=> [Dihydrolipoyllysine-residue (2-methylpropanoyl)transferase] S-(2-methylpropanoyl)dihydrolipoyllysine + Thiamin diphosphate (R07600, EC 1.2.4.4). Catalysed by 2-oxoisovalerate dehydrogenase E1 component: K1I41_09275.
(S)-3-Methyl-2-oxopentanoic acid + Thiamin diphosphate => 2-Methyl-1-hydroxybutyl-ThPP. (S)-3-Methyl-2-oxopentanoic acid + Thiamin diphosphate <=> 2-Methyl-1-hydroxybutyl-ThPP + CO2 (R07603, EC 1.2.4.4). Catalysed by 2-oxoisovalerate dehydrogenase E1 component: K1I41_09275.
Enzyme N6-(lipoyl)lysine + 2-Methyl-1-hydroxybutyl-ThPP => [Dihydrolipoyllysine-residue (2-methylpropanoyl)transferase] S-(2-methylbutanoyl)dihydrolipoyllysine + Thiamin diphosphate. 2-Methyl-1-hydroxybutyl-ThPP + Enzyme N6-(lipoyl)lysine <=> [Dihydrolipoyllysine-residue (2-methylpropanoyl)transferase] S-(2-methylbutanoyl)dihydrolipoyllysine + Thiamin diphosphate (R07604, EC 1.2.4.4). Catalysed by 2-oxoisovalerate dehydrogenase E1 component: K1I41_09275.
2-Methylacetoacetyl-CoA => Propanoyl-CoA + Acetyl-CoA. Propanoyl-CoA + Acetyl-CoA <=> CoA + 2-Methylacetoacetyl-CoA (R00927, EC 2.3.1.16). Catalysed by acetyl-CoA acyltransferase: K1I41_11375.
Acetyl-CoA <=> Acetoacetyl-CoA. 2 Acetyl-CoA <=> CoA + Acetoacetyl-CoA (R00238, EC 2.3.1.16, 2.3.1.9). Catalysed by acetyl-CoA C-acetyltransferase: K1I41_08720; acetyl-CoA acyltransferase: K1I41_11375.
L-Valine <=> 3-Methyl-2-oxobutanoic acid. L-Valine + 2-Oxoglutarate <=> 3-Methyl-2-oxobutanoic acid + L-Glutamate (R01214, EC 2.6.1.42). Catalysed by branched-chain amino acid aminotransferase: K1I41_11450, K1I41_12295.
L-Valine <=> 3-Methyl-2-oxobutanoic acid. L-Valine + H2O + NAD+ <=> 3-Methyl-2-oxobutanoic acid + Ammonia + NADH + H+ (R01434, EC 1.4.1.9). Catalysed by leucine dehydrogenase: K1I41_09685.
L-Isoleucine <=> (S)-3-Methyl-2-oxopentanoic acid. L-Isoleucine + 2-Oxoglutarate <=> (S)-3-Methyl-2-oxopentanoic acid + L-Glutamate (R02199, EC 2.6.1.42). Catalysed by branched-chain amino acid aminotransferase: K1I41_11450, K1I41_12295.

Other genes on the map
K1I41_04295: CoA transferase subunit
K1I41_04305: 3-oxoacid CoA-transferase subunit

Name of this pathway: Valine, leucine and isoleucine degradation - Flavobacterium litorale
KEGG pathway flo00280
Class: Metabolism > Amino acid metabolism
